A KEGG organism pathway
Organism: Abyssibius alkaniclasticus (Prokaryotes > Bacteria > Alphaproteobacteria > Abyssibius)
Projected from a reference pathway through KEGG orthologs, so not all of it need apply to this organism.
Only part of this genome's gene assignments is listed here.

Genes:
  dnaK (LGT41_0003585): molecular chaperone DnaK [K04043]
  groL (LGT41_0001585): chaperonin GroEL [K04077; EC 5.6.1.7]

The pathway described above: Integrated stress response (ISR) signaling pathway - Abyssibius alkaniclasticus
KEGG pathway aalk04156
Class: Cellular Processes > Cell growth and death
